Organism: Physcomitrium patens
Source: MapMan bin assignment (MapMan 3, cosmoss V1.6)

Genes assigned to this bin (17):
Pp1s12_143V6.1, Pp1s143_112V6.1, Pp1s144_105V6.1, Pp1s25_331V6.1, Pp1s297_21V6.1, Pp1s297_21V6.2, Pp1s297_21V6.3, Pp1s297_21V6.4, Pp1s297_27V6.1, Pp1s33_210V6.1, Pp1s37_32V6.1, Pp1s37_32V6.2, Pp1s37_32V6.3, Pp1s37_32V6.4, Pp1s53_16V6.1, Pp1s78_90V6.1, Pp1s91_36V6.1

Further genes annotated to more specific terms (32):
Pp1s106_24V6.1, Pp1s11137_1V6.1, Pp1s114_10V6.1, Pp1s114_13V6.1, Pp1s120_79V6.1, Pp1s120_79V6.2, Pp1s120_79V6.3, Pp1s120_79V6.4, Pp1s12_187V6.1, Pp1s198_140V6.1, Pp1s198_140V6.2, Pp1s227_18V6.1, Pp1s273_2V6.1, Pp1s28_283V6.1, Pp1s29_142V6.1, Pp1s323_51V6.1, Pp1s323_51V6.2, Pp1s323_51V6.3, Pp1s323_51V6.4, Pp1s323_51V6.5, Pp1s346_25V6.1, Pp1s348_20V6.1, Pp1s444_8V6.1, Pp1s54_291V6.1, Pp1s67_230V6.1,
Pp1s72_285V6.1, Pp1s72_285V6.2, Pp1s72_285V6.3, Pp1s74_26V6.1, Pp1s74_26V6.2, Pp1s99_229V6.1, Pp1s99_229V6.2

MapMan bin: Biodegradation of Xenobiotics
Identifier: 24
Child terms with annotated genes: Biodegradation of Xenobiotics > hydroxyacylglutathione hydrolase (7); Biodegradation of Xenobiotics > lactoylglutathione lyase (24); Biodegradation of Xenobiotics > 3-hydroxybutyryl-CoA dehydrogenase (1)
